Organism: Avicennia marina
Source: MapMan bin assignment (PLAZA 5.0)

Genes assigned to this bin (1):
- MSTRG.20498

MapMan bin: RNA biosynthesis > DNA-dependent RNA polymerase (Pol) complexes > Pol III catalytic components > subunit 2
Identifier: 15.1.3.2
Parent bin: RNA biosynthesis > DNA-dependent RNA polymerase (Pol) complexes > Pol III catalytic components
